One subsystem of Path2Models BMID000000141467, a genome-scale metabolic model of Takifugu rubripes: 21 reactions and 28 genes.
The model assigns no subsystems; reactions are grouped by the KEGG pathway of their KEGG reaction, so a group may be only a fragment of its pathway. Arrows are two-way because the pipeline did not curate directions.

1. Nicotinate-nucleotide:pyrophosphate phosphoribosyltransferase (carboxylating), EC 2.4.2.19
   2 H(+) + 5-phosphoribosyl diphosphate + quinolinate(2-) <-> diphosphate(3-) + CO(2) + nicotinate beta-D-ribonucleotide  (intracellular)
   Genes: LOC101061316
   KEGG R03348

2. Deamino-NAD+ nucleotidohydrolase, EC 3.6.1.22, 3.6.1.9
   H2O + deamido-NAD(2-) <-> 2 H(+) + AMP + nicotinate beta-D-ribonucleotide  (intracellular)
   Genes: LOC101062429 or LOC101064921 or enpp1
   KEGG R03004

3. Nicotinate D-ribonucleotide phosphohydrolase, EC 3.1.3.5
   nicotinate beta-D-ribonucleotide + H2O <-> beta-D-ribosylnicotinate + phosphate  (intracellular)
   Genes: nt5c1aa or nt5c2b or nt5c3a or LOC101065733 or LOC101069542 or LOC101073359 or LOC101074469 or nt5m or LOC101078071
   KEGG R03346

4. ATP:beta-D-ribosylnicotinate 5-phosphotransferase, EC 2.7.1.173
   H(+) + nicotinate beta-D-ribonucleotide + ADP <-> beta-D-ribosylnicotinate + ATP  (intracellular)
   Genes: LOC101062357 or mibp2
   KEGG R03347

5. Nicotinate D-ribonucleoside:orthophosphate ribosyltransferase, EC 2.4.2.1
   H(+) + nicotinate + alpha-D-ribose 1-phosphate(2-) <-> beta-D-ribosylnicotinate + phosphate  (intracellular)
   Genes: pnp5a or pnp5b
   KEGG R02295

6. ATP:nicotinamide-nucleotide adenylyltransferase, EC 2.7.7.1, 2.7.7.18
   H(+) + nicotinate beta-D-ribonucleotide + ATP <-> diphosphate(3-) + deamido-NAD(2-)  (intracellular)
   Genes: nmnat3 or nmnat1
   KEGG R03005

7. Deamido-NAD+:L-glutamine amido-ligase (AMP-forming), EC 6.3.1.5, 6.3.5.1
   H2O + ATP + deamido-NAD(2-) + L-glutamine zwitterion <-> H(+) + diphosphate(3-) + AMP + NAD(+) + L-glutamate  (intracellular)
   Genes: LOC101069474
   KEGG R00257

8. NAD+ phosphohydrolase, EC 3.6.1.22, 3.6.1.9, 6.5.1.2
   H2O + NAD(+) <-> 2 H(+) + AMP + beta-nicotinamide D-ribonucleotide  (intracellular)
   Genes: LOC101062429 or LOC101064921 or enpp1
   KEGG R00103

9. ATP:nicotinamide-nucleotide adenylyltransferase, EC 2.7.7.1, 2.7.7.18
   H(+) + ATP + beta-nicotinamide D-ribonucleotide <-> diphosphate(3-) + NAD(+)  (intracellular)
   Genes: nmnat3 or nmnat1
   KEGG R00137

10. NAD nucleosidase, mitochondrial, EC 3.2.2.5, 3.2.2.6, 3.5.1.-
   H2O + NAD(+) <-> H(+) + nicotinamide + ADP-D-ribose  (intracellular)
   Genes: LOC101075059 or LOC101074837
   KEGG R00102

11. NADP+ glycohydrolase, EC 3.2.2.5, 3.2.2.6
   H2O + NADP(+) <-> H(+) + nicotinamide + ADP-ribose 2'-phosphate  (intracellular)
   Genes: LOC101075059 or LOC101074837
   KEGG R00119

12. N-Ribosylnicotinamide:orthophosphate ribosyltransferase, EC 2.4.2.1
   H(+) + nicotinamide + alpha-D-ribose 1-phosphate(2-) <-> beta-nicotinamide D-riboside + phosphate  (intracellular)
   Genes: pnp5a or pnp5b
   KEGG R02294

13. Nicotinamide ribonucleotide phosphohydrolase, EC 3.1.3.5
   H2O + beta-nicotinamide D-ribonucleotide <-> beta-nicotinamide D-riboside + phosphate  (intracellular)
   Genes: nt5c1aa or nt5c2b or nt5c3a or LOC101065733 or LOC101069542 or LOC101073359 or LOC101074469 or nt5m or LOC101078071
   KEGG R02323

14. ATP:N-ribosylnicotinamide 5'-phosphotransferase, EC 2.7.1.22
   H(+) + beta-nicotinamide D-ribonucleotide + ADP <-> beta-nicotinamide D-riboside + ATP  (intracellular)
   Genes: LOC101062357 or mibp2
   KEGG R02324

15. nicotinamide-D-ribonucleotide:diphosphate phospho-alpha-D-ribosyltransferase, EC 2.4.2.12
   H(+) + nicotinamide + 5-phosphoribosyl diphosphate <-> diphosphate(3-) + beta-nicotinamide D-ribonucleotide  (intracellular)
   Genes: nampt1
   KEGG R01271

16. Nicotinate D-ribonucleotide:diphosphate phosphoribosyltransferase, EC 2.4.2.11
   H(+) + nicotinate + 5-phosphoribosyl diphosphate <-> diphosphate(3-) + nicotinate beta-D-ribonucleotide  (intracellular)
   Genes: LOC446084
   KEGG R01724

17. deamido-NAD+:ammonia ligase (AMP-forming), EC 6.3.1.5, 6.3.5.1
   H(+) + diphosphate(3-) + AMP + NAD(+) <-> NH4(+) + ATP + deamido-NAD(2-)  (intracellular)
   Genes: LOC101069474
   KEGG R00189

18. ATP:NAD+ 2'-phosphotransferase, EC 2.7.1.23
   H(+) + NADP(+) + ADP <-> ATP + NAD(+)  (intracellular)
   Genes: nadka or nadkb or nnt
   KEGG R00104

19. NADPH:NAD+ oxidoreductase, EC 1.6.1.1, 1.6.1.2
   NADPH + NAD(+) <-> NADH(2-) + NADP(+)  (intracellular)
   Genes: nnt or nadka or nadkb
   KEGG R00112

20. Aldehyde:oxygen oxidoreductase, EC 1.2.3.1
   H2O + 1-methylnicotinamide + dioxygen <-> H(+) + hydrogen peroxide + N-methyl-6-pyridone-3-carboxamide  (intracellular)
   Genes: aox6
   KEGG R08408

21. Aldehyde:oxygen oxidoreductase, EC 1.2.3.1
   H2O + 1-methylnicotinamide + dioxygen <-> H(+) + hydrogen peroxide + N-methyl-4-pyridone-3-carboxamide  (intracellular)
   Genes: aox6
   KEGG R04085

Genes: LOC101075059, LOC101074837, LOC101062429, LOC101064921, enpp1, LOC101061316, nt5c1aa, nt5c2b, nt5c3a, LOC101065733, LOC101069542, LOC101073359, LOC101074469, nt5m, LOC101078071, LOC101062357, mibp2, pnp5a, pnp5b, nmnat3, nmnat1, LOC101069474, LOC446084, nampt1, nadka, nadkb, nnt, aox6

Subsystem: Nicotinate and nicotinamide metabolism